AGE-RAGE signaling pathway in diabetic complications in Henningerozyma blattae
Subsystem of Tetrapisispora_blattae (Yeast-Species-GEMs, models), a genome-scale metabolic model of Henningerozyma blattae. It holds 16 reactions and 1 gene.

reaction | equation | compartment | EC | gene rule | PMID
PI 4,5-P2 phospholipase C (1-16:0, 2-16:1), cytoplasm | H2O + 1-phosphatidyl-1D-myo-inositol 4,5-bisphosphate (1-16:0, 2-16:1) -> H+ + diglyceride (1-16:0, 2-16:1) + 1D-myo-inositol 1,4,5-trisphosphate | cytoplasm | 3.1.4.11 | PLC1 | -
PI 4,5-P2 phospholipase C (1-16:1, 2-16:1), cytoplasm | H2O + 1-phosphatidyl-1D-myo-inositol 4,5-bisphosphate (1-16:1, 2-16:1) -> H+ + 1D-myo-inositol 1,4,5-trisphosphate + diglyceride (1-16:1, 2-16:1) | cytoplasm | 3.1.4.11 | PLC1 | -
PI 4,5-P2 phospholipase C (1-18:0, 2-16:1), cytoplasm | H2O + 1-phosphatidyl-1D-myo-inositol 4,5-bisphosphate (1-18:0, 2-16:1) -> H+ + 1D-myo-inositol 1,4,5-trisphosphate + diglyceride (1-18:0, 2-16:1) | cytoplasm | 3.1.4.11 | PLC1 | -
PI 4,5-P2 phospholipase C (1-18:1, 2-16:1), cytoplasm | H2O + 1-phosphatidyl-1D-myo-inositol 4,5-bisphosphate (1-18:1, 2-16:1) -> H+ + 1D-myo-inositol 1,4,5-trisphosphate + diglyceride (1-18:1, 2-16:1) | cytoplasm | 3.1.4.11 | PLC1 | -
PI 4,5-P2 phospholipase C (1-16:0, 2-18:1), cytoplasm | H2O + 1-phosphatidyl-1D-myo-inositol 4,5-bisphosphate (1-16:0, 2-18:1) -> H+ + 1D-myo-inositol 1,4,5-trisphosphate + diglyceride (1-16:0, 2-18:1) | cytoplasm | 3.1.4.11 | PLC1 | -
PI 4,5-P2 phospholipase C (1-16:1, 2-18:1), cytoplasm | H2O + 1-phosphatidyl-1D-myo-inositol 4,5-bisphosphate (1-16:1, 2-18:1) -> H+ + 1D-myo-inositol 1,4,5-trisphosphate + diglyceride (1-16:1, 2-18:1) | cytoplasm | 3.1.4.11 | PLC1 | -
PI 4,5-P2 phospholipase C (1-18:0, 2-18:1), cytoplasm | H2O + 1-phosphatidyl-1D-myo-inositol 4,5-bisphosphate (1-18:0, 2-18:1) -> H+ + 1D-myo-inositol 1,4,5-trisphosphate + diglyceride (1-18:0, 2-18:1) | cytoplasm | 3.1.4.11 | PLC1 | -
PI 4,5-P2 phospholipase C (1-18:1, 2-18:1), cytoplasm | H2O + 1-phosphatidyl-1D-myo-inositol 4,5-bisphosphate (1-18:1, 2-18:1) -> H+ + 1D-myo-inositol 1,4,5-trisphosphate + diglyceride (1-18:1, 2-18:1) | cytoplasm | 3.1.4.11 | PLC1 | -
PI 4,5-P2 phospholipase C (1-16:0, 2-16:1), nucleus | H2O + 1-phosphatidyl-1D-myo-inositol 4,5-bisphosphate (1-16:0, 2-16:1) -> 1D-myo-inositol 1,4,5-trisphosphate + H+ + diglyceride (1-16:0, 2-16:1) | nucleus | 3.1.4.11 | PLC1 | -
PI 4,5-P2 phospholipase C (1-16:1, 2-16:1), nucleus | H2O + 1-phosphatidyl-1D-myo-inositol 4,5-bisphosphate (1-16:1, 2-16:1) -> 1D-myo-inositol 1,4,5-trisphosphate + H+ + diglyceride (1-16:1, 2-16:1) | nucleus | 3.1.4.11 | PLC1 | -
PI 4,5-P2 phospholipase C (1-18:0, 2-16:1), nucleus | H2O + 1-phosphatidyl-1D-myo-inositol 4,5-bisphosphate (1-18:0, 2-16:1) -> 1D-myo-inositol 1,4,5-trisphosphate + H+ + diglyceride (1-18:0, 2-16:1) | nucleus | 3.1.4.11 | PLC1 | -
PI 4,5-P2 phospholipase C (1-18:1, 2-16:1), nucleus | H2O + 1-phosphatidyl-1D-myo-inositol 4,5-bisphosphate (1-18:1, 2-16:1) -> 1D-myo-inositol 1,4,5-trisphosphate + H+ + diglyceride (1-18:1, 2-16:1) | nucleus | 3.1.4.11 | PLC1 | -
PI 4,5-P2 phospholipase C (1-16:0, 2-18:1), nucleus | H2O + 1-phosphatidyl-1D-myo-inositol 4,5-bisphosphate (1-16:0, 2-18:1) -> 1D-myo-inositol 1,4,5-trisphosphate + H+ + diglyceride (1-16:0, 2-18:1) | nucleus | 3.1.4.11 | PLC1 | -
PI 4,5-P2 phospholipase C (1-16:1, 2-18:1), nucleus | H2O + 1-phosphatidyl-1D-myo-inositol 4,5-bisphosphate (1-16:1, 2-18:1) -> 1D-myo-inositol 1,4,5-trisphosphate + H+ + diglyceride (1-16:1, 2-18:1) | nucleus | 3.1.4.11 | PLC1 | -
PI 4,5-P2 phospholipase C (1-18:0, 2-18:1), nucleus | H2O + 1-phosphatidyl-1D-myo-inositol 4,5-bisphosphate (1-18:0, 2-18:1) -> 1D-myo-inositol 1,4,5-trisphosphate + H+ + diglyceride (1-18:0, 2-18:1) | nucleus | 3.1.4.11 | PLC1 | -
PI 4,5-P2 phospholipase C (1-18:1, 2-18:1), nucleus | H2O + 1-phosphatidyl-1D-myo-inositol 4,5-bisphosphate (1-18:1, 2-18:1) -> 1D-myo-inositol 1,4,5-trisphosphate + H+ + diglyceride (1-18:1, 2-18:1) | nucleus | 3.1.4.11 | PLC1 | -